Lipid metabolism > sphingolipid biosynthesis > sphingolipid fatty acid 2-hydroxylase (FAH)
Zoysia japonica ssp. nagirizaki, MapMan bin assignment (PLAZA 5.0)

Identifier: 5.4.11
Parent bin: Lipid metabolism > sphingolipid biosynthesis

Genes assigned to this bin (3):
- Zjn_sc00014.1.g06390.1.sm.mk
- Zjn_sc00088.1.g00530.1.am.mkhc
- Zjn_sc00105.1.g00470.1.sm.mkhc
